CTP biosynthesis via de novo pathway in Thalassolituus maritimus

Class: Pyrimidine metabolism. Proteins placed by automatic annotation (unreviewed entries).

Sub-pathway: UDP from UMP (UMPK route)
Step 1 of 1: UMP kinase (EC 2.7.4.22). Genes: pyrH (SAMN05421686_11511, A0A1N7Q7F1)
  UMP + ATP = UDP + ADP [RHEA:24400]

Sub-pathway: CTP from UDP
Step 2 of 2: CTP synthase (glutamine hydrolyzing) (EC 6.3.4.2). Genes: pyrG (SAMN05421686_107121, A0A1N7NMC7)
  UTP + L-glutamine + ATP + H2O = CTP + L-glutamate + ADP + phosphate + 2 H(+) [RHEA:26426]
  L-glutamine + H2O = L-glutamate + NH4(+) [RHEA:15889]
  UTP + NH4(+) + ATP = CTP + ADP + phosphate + 2 H(+) [RHEA:16597]
